Organism: Paracoccus alkanivorans. Proteins placed by automatic annotation (unreviewed entries).

Sub-pathway: protein N(6)-(lipoyl)lysine from octanoyl-[acyl-carrier-protein]
Step 1 of 2: lipoyl(octanoyl) transferase (EC 2.3.1.181). Genes: lipB (C9E81_12970, A0A3M0MB19)
  octanoyl-[ACP] + L-lysyl-[protein] = N(6)-octanoyl-L-lysyl-[protein] + holo-[ACP] + H(+) [RHEA:17665]
Step 2 of 2: lipoyl synthase (EC 2.8.1.8). Genes: lipA (C9E81_16465, A0A3M0M7V6)
  [[Fe-S] cluster scaffold protein carrying a second [4Fe-4S](2+) cluster] + N(6)-octanoyl-L-lysyl-[protein] + 2 oxidized [2Fe-2S]-[ferredoxin] + 2 S-adenosyl-L-methionine + 4 H(+) = [[Fe-S] cluster scaffold protein] + N(6)-[(R)-dihydrolipoyl]-L-lysyl-[protein] + 4 Fe(3+) + 2 hydrogen sulfide + 2 5'-deoxyadenosine + 2 L-methionine + 2 reduced [2Fe-2S]-[ferredoxin] [RHEA:16585]

Pathway: protein lipoylation via endogenous pathway (protein modification) in Paracoccus alkanivorans.
